Toluene degradation - Pseudomonas antarctica
KEGG pathway panr00623
Organism: Pseudomonas antarctica (Prokaryotes > Bacteria > other Gammaproteobacteria > Pseudomonas)
Derived from the reference map by orthology, which does not show that the pathway is active here.
Class: Metabolism > Xenobiotics biodegradation and metabolism

Reactions
- 4-Methylcatechol => 3-Methyl-cis,cis-hexadienedioate. 4-Methylcatechol + Oxygen <=> 3-Methyl-cis,cis-hexadienedioate (R05299, EC 1.13.11.1). Catalysed by catechol 1,2-dioxygenase: A7J50_4935.
- 3-Methyl-cis,cis-hexadienedioate => 4-Methylmuconolactone. 4-Methylmuconolactone <=> 3-Methyl-cis,cis-hexadienedioate (R05300, EC 5.5.1.1). Catalysed by muconate cycloisomerase: A7J50_4937.
- 3-Methyl-cis,cis-hexadienedioate <=> 3-Methylmuconolactone (R09229, EC 5.5.1.1). Catalysed by muconate cycloisomerase: A7J50_4937.
- 3-Chloro-2-methyldienelactone => 3-Chloro-2-methylmaleylacetate. 3-Chloro-2-methyldienelactone + H2O <=> 3-Chloro-2-methylmaleylacetate (R09220, EC 3.1.1.45). Catalysed by carboxymethylenebutenolidase: A7J50_3170, A7J50_6018.
- 2-Chloro-5-methyl-cis-dienelactone => 2-Chloro-5-methylmaleylacetate. 2-Chloro-5-methyl-cis-dienelactone + H2O <=> 2-Chloro-5-methylmaleylacetate (R09222, EC 3.1.1.45). Catalysed by carboxymethylenebutenolidase: A7J50_3170, A7J50_6018.
